Organism: Chengkuizengella marina. Proteins placed by automatic annotation (unreviewed entries).

Sub-pathway: (S)-lactate from pyruvate
Step 1 of 1: L-lactate dehydrogenase (EC 1.1.1.27). Genes: ldh (ERL59_11180, A0A6N9Q429)
  (S)-lactate + NAD(+) = pyruvate + NADH + H(+) [RHEA:23444]

Pathway: pyruvate fermentation to lactate (fermentation) in Chengkuizengella marina.
